L-lysine degradation via saccharopine pathway in Limimaricola hongkongensis DSM 17492

Class: Amino-acid degradation. Proteins placed by automatic annotation (unreviewed entries).

Sub-pathway: glutaryl-CoA from L-lysine
Step 6 of 6: dihydrolipoyllysine-residue succinyltransferase (EC 2.3.1.61). Genes: Lokhon_02292 (A0A017H8E7)
  N(6)-[(R)-dihydrolipoyl]-L-lysyl-[protein] + succinyl-CoA = N(6)-[(R)-S(8)-succinyldihydrolipoyl]-L-lysyl-[protein] + CoA [RHEA:15213]
